MapMan bin: Vesicle trafficking > endocytic trafficking > clathrin-independent machinery
Species: Cucumis sativus L.
Database: MapMan bin assignment (PLAZA 5.0)
Identifier: 22.4.5
Parent bin: Vesicle trafficking > endocytic trafficking
Child terms with annotated genes: Vesicle trafficking > endocytic trafficking > clathrin-independent machinery > adapter protein (Flotillin) (1)

Vesicle trafficking > endocytic trafficking > clathrin-independent machinery > adapter protein (Flotillin) (1):
CsaV3_2G032250
